# A6I7Q9
Organism: Rattus norvegicus (translated from human by orthology)
Evidence: text mining, prediction, high-throughput screens or automatic expansion of pathway diagrams; not curated as such by hand
Identifier: A6I7Q9

Text-mined or predicted regulation:
1. Transcription factors without a cited paper, each regulates transcription of A6I7Q9: Fos [PAZAR, DoRothEA confidence D]